Arginine and proline metabolism in unclassified Coprococcus (metagenomic species pangenome msp_1388)
Subsystem of Gut microbiome atlas model msp_1388, a genome-scale metabolic model of unclassified Coprococcus (metagenomic species pangenome msp_1388). It holds 15 reactions.
The model file names no subsystems; reactions are grouped by the subsystem or pathway that their identifiers have in BiGG, VMH, KEGG or MetaCyc, so a group may be only a fragment of its pathway.

1. N-Carbamoylputrescine amidohydrolase (rxn00853), EC 3.5.1.53
   H2O + 2 H+ + N-Carbamoylputrescine => CO2 + NH3 + Putrescine  (cytosol)

2. putrescine:2-oxoglutarate aminotransferase (rxn00856), EC 2.6.1.29, 2.6.1.82
   2-Oxoglutarate + Putrescine <=> L-Glutamate + 4-Aminobutanal  (cytosol)

3. N2-Acetyl-L-ornithine:L-glutamate N-acetyltransferase (rxn01636), EC 2.3.1.35
   L-Glutamate + N-Acetylornithine <=> Ornithine + N-Acetyl-L-glutamate  (cytosol)

4. L-Ornithine carboxy-lyase (rxn00470), EC 4.1.1.17
   Ornithine + H+ => CO2 + Putrescine  (cytosol)

5. L-Ornithine ammonia-lyase(cyclizing) (rxn00471), EC 4.3.1.12
   Ornithine => NH3 + H+ + L-Proline  (cytosol)

6. Carbamoyl-phosphate:L-ornithine carbamoyltransferase (rxn01019), EC 2.1.3.3
   Ornithine + Carbamoylphosphate => Phosphate + 2 H+ + Citrulline  (cytosol)

7. ATP:N-acetyl-L-glutamate 5-phosphotransferase (rxn01917), EC 2.7.2.8
   ATP + H+ + N-Acetyl-L-glutamate <=> ADP + n-acetylglutamyl-phosphate  (cytosol)

8. N-Acetyl-L-glutamate-5-semialdehyde:NADP+ 5-oxidoreductase (rxn02465), EC 1.2.1.38
   NADP + Phosphate + 2-Acetamido-5-oxopentanoate <=> NADPH + n-acetylglutamyl-phosphate  (cytosol)

9. N2-Acetyl-L-ornithine:2-oxoglutarate aminotransferase (rxn01637), EC 2.6.1.11
   2-Oxoglutarate + N-Acetylornithine <=> L-Glutamate + 2-Acetamido-5-oxopentanoate  (cytosol)

10. 4-Aminobutyraldehyde:NAD+ oxidoreductase (rxn01459), EC 1.2.1.3
   H2O + NADP + 4-Aminobutanal => NADPH + 2 H+ + GABA  (cytosol)

11. 4-aminobutanal:NAD+ 1-oxidoreductase (rxn01851), EC 1.2.1.19, 1.2.1.3
   H2O + NAD + 4-Aminobutanal => NADH + 2 H+ + GABA  (cytosol)

12. Agmatine amidinohydrolase (rxn00858), EC 3.5.3.11
   H2O + Agmatine => Urea + Putrescine  (cytosol)

13. Urea:carbon-dioxide ligase (ADP-forming) (rxn00560), EC 6.3.4.6
   ATP + Urea + H2CO3 => ADP + Phosphate + H+ + Allophanate  (cytosol)

14. 5-Aminopentanoate:lipoate oxidoreductase (cyclizing) (rxn02029), EC 1.4.1.12, 1.21.4.1
   H+ + D-Proline + Dihydrolipoate => 5-Aminopentanoate + Lipoate  (cytosol)

15. N4-Acetylaminobutanal:NAD+ oxidoreductase (rxn03423), EC 1.2.1.3
   H2O + NAD + N4-Acetylaminobutanal => NADH + 2 H+ + 4-Acetamidobutanoate  (cytosol)